ethanol degradation II

Organism: Zea mays M162W
Source: MaizeGDB_E2P2_M162W E2P2 pathway table (computationally predicted pathway/genome database)

Identifier: PWY66-21
Pathway class: Ethanol Degradation
Evidence in the reference record: computational

Summary (from the reference record of this pathway):
Trees, unlike herbaceous and lower plants, seem to have constitutively high levels of alcohol dehydrogenase activity in their leaves. Ethanol, the substrate for this enzyme, has been detected in the xylem sap of poplar [PMID 16666209], and ethanol levels in the transpiration stream may rise after fermentation occurs in flooded roots. Trees may use alcohol dehydrogenase-dependent oxidative ethanol degradation to recover the carbon and energy that are invested in ethanol production [PMID 12231807]. There is good evidence for the existence of this pathway in poplar. First of all, when radiolabeled ethanol is applied to exised leaves, labeled acetate is produced [PMID 12231807]. This could be achieved using alcohol dehydrogenase (depicted in this pathway) or catalase as shown in ethanol degradation IV. Alcohol dehydrogenase activity can be detected in poplar leaves, stems, and roots [PMID 16665586, 16666209], indicating that this version of the pathway is likely to exist. In humans, this ethanol degradation pathway begins with conversion of ethanol to acetaldehyde by cytosolic alcohol dehydrogenase. The resulting acetaldehyde passes into the mitochondrial compartment where it is converted to acetate (by mitochondrial aldehyde dehydrogenase).. Plants have both cytosolic and mitochondrial aldehyde dehydrogenases [PMID 16656475] and it is not clear what subcellular movements of intermediate compounds occur in poplar. Experimental support for the last step in this pathway has also been obtained. Labeled TCA cycle intermediates can be identified during ethanol feeding experiments, which is consistent with the labeled acetate being converted to acetyl-CoA and then fed into primary metabolism [PMID 12231807]. Four distinct human ethanol degradation pathways have been described - three oxidative pathways and one nonoxidative pathway (see MetaCyc). The exact set of ethanol degradation mechanisms present in poplar trees have not yet been determined.

Steps:
1. ethanol + NAD+ <=> acetaldehyde + NADH + H+ (EC 1.1.1.1; ALCOHOL-DEHYDROG-RXN)
   enzyme: alcohol dehydrogenase, encoded by Zm00033ab007670, Zm00033ab007690, Zm00033ab027980, Zm00033ab027990, Zm00033ab059380, Zm00033ab178270, Zm00033ab197170, Zm00033ab273960
2. acetaldehyde + H2O + NAD+ => acetate + NADH + 2 H+ (EC 1.2.1.3; RXN66-3)
   enzyme: aldehyde dehydrogenase (NAD(+)), encoded by Zm00033ab202000, Zm00033ab351220, Zm00033ab402350
3. coenzyme A + acetate + ATP <=> acetyl-CoA + diphosphate + AMP (EC 6.2.1.1; ACETATE--COA-LIGASE-RXN)
   enzyme: acetate--CoA ligase, encoded by Zm00033ab015430, Zm00033ab064590, Zm00033ab088580, Zm00033ab141640, Zm00033ab256730, Zm00033ab330590, Zm00033ab418960

Genes (18): Zm00033ab007670, Zm00033ab007690, Zm00033ab027980, Zm00033ab027990, Zm00033ab059380, Zm00033ab178270, Zm00033ab197170, Zm00033ab273960, Zm00033ab202000, Zm00033ab351220, Zm00033ab402350, Zm00033ab015430, Zm00033ab064590, Zm00033ab088580, Zm00033ab141640, Zm00033ab256730, Zm00033ab330590, Zm00033ab418960
